L-arginine biosynthesis in Taibaiella chishuiensis

Class: Amino-acid biosynthesis. Proteins placed by automatic annotation (unreviewed entries).

Sub-pathway: N(2)-acetyl-L-ornithine from L-glutamate
Step 2 of 4: acetylglutamate kinase (EC 2.7.2.8). Genes: argB (B0I18_101409, A0A2P8DAK4)
  N-acetyl-L-glutamate + ATP = N-acetyl-L-glutamyl 5-phosphate + ADP [RHEA:14629]
Step 3 of 4: N-acetyl-gamma-glutamyl-phosphate reductase (EC 1.2.1.38). Genes: argC (B0I18_101406, A0A2P8DAP6)
  N-acetyl-L-glutamate 5-semialdehyde + phosphate + NADP(+) = N-acetyl-L-glutamyl 5-phosphate + NADPH + H(+) [RHEA:21588]

Sub-pathway: carbamoyl phosphate from bicarbonate
Step 1 of 1: carbamoyl-phosphate synthase (glutamine-hydrolyzing) (EC 6.3.5.5). Genes: carA (B0I18_102350, A0A2P8D827)
  hydrogencarbonate + L-glutamine + 2 ATP + H2O = carbamoyl phosphate + L-glutamate + 2 ADP + phosphate + 2 H(+) [RHEA:18633]
  L-glutamine + H2O = L-glutamate + NH4(+) [RHEA:15889]

Sub-pathway: L-arginine from L-ornithine and carbamoyl phosphate
Step 3 of 3: argininosuccinate lyase (EC 4.3.2.1). Genes: argH (B0I18_101411, A0A2P8DAK2)
  2-(N(omega)-L-arginino)succinate = fumarate + L-arginine [RHEA:24020]

Not placed at a step:
Member: N-succinylornithine carbamoyltransferase (EC 2.1.3.11). Genes: argF' (B0I18_101408, A0A2P8DAK9)
  N(2)-succinyl-L-ornithine + carbamoyl phosphate = N(2)-succinyl-L-citrulline + phosphate + H(+) [RHEA:25884]
Other members. Genes: B0I18_101405 (A0A2P8DAK3)
